Arginine and proline metabolism - Babesia bovis
KEGG pathway bbo00330
Organism: Babesia bovis (Eukaryotes > Protists > Alveolates > Apicomplexans)
Genes are placed on KEGG's reference pathway by orthology. The organism may not use every step.
Class: Metabolism > Amino acid metabolism

Reactions
L-Proline => Hydroxyproline. L-Proline + 2-Oxoglutarate + Oxygen <=> Hydroxyproline + Succinate + CO2 (R01252, EC 1.14.11.2). Catalysed by prolyl 4-hydroxylase: BBOV_IV002340.
L-erythro-4-Hydroxyglutamate => (4R)-4-Hydroxy-2-oxoglutarate. L-erythro-4-Hydroxyglutamate + 2-Oxoglutarate <=> (4R)-4-Hydroxy-2-oxoglutarate + L-Glutamate (R05052, EC 2.6.1.1). Catalysed by aspartate aminotransferase, cytoplasmic: BBOV_III010960.
